MapMan bin: Vesicle trafficking > Golgi-ER retrograde trafficking > vesicle tethering > COG tethering complex > component COG3
Species: Beta vulgaris
Database: MapMan bin assignment (PLAZA 5.0)
Identifier: 22.2.3.1.3
Parent bin: Vesicle trafficking > Golgi-ER retrograde trafficking > vesicle tethering > COG tethering complex

Genes assigned to this bin (1):
- EL10Ac8g18959
